GDP-mannose biosynthesis

Organism: Theobroma cacao
Source: CocoaCyc enzyme list, placed on PMN pathways by enzyme name (computationally predicted pathway/genome database)

Reaction steps:
1. α-D-glucose 6-phosphate <=> β-D-fructofuranose 6-phosphate (EC 5.3.1.9; PGLUCISOM-RXN)
   enzyme: glucose-6-phosphate isomerase, encoded by Thecc.08G068600, Thecc.08G025500
2. β-D-fructofuranose 6-phosphate <=> D-mannopyranose 6-phosphate (EC 5.3.1.8; MANNPISOM-RXN)
   enzyme: mannose-6-phosphate isomerase, encoded by Thecc.04G133200
3. D-mannopyranose 6-phosphate => α-D-mannose 1-phosphate (EC 5.4.2.8; PHOSMANMUT-RXN)
   enzyme: phosphomannomutase, encoded by Thecc.10G075100, Thecc.01G363600, Thecc.02G286500
4. H+ + α-D-mannose 1-phosphate + GTP => GDP-α-D-mannose + diphosphate (EC 2.7.7.13; 2.7.7.13-RXN)
   enzyme: mannose-1-phosphate guanylyltransferase, encoded by Thecc.10G035100, Thecc.03G003500, Thecc.05G032900, Thecc.04G066800

Genes (10): Thecc.08G068600, Thecc.08G025500, Thecc.04G133200, Thecc.10G075100, Thecc.01G363600, Thecc.02G286500, Thecc.10G035100, Thecc.03G003500, Thecc.05G032900, Thecc.04G066800

Identifier: PWY-5659
Pathway class: GDP-sugar Biosynthesis
Linked pathways: GDP-α-D-mannose -> GDP-L-fucose biosynthesis I (from GDP-D-mannose)
Evidence in the reference record: experimental

Summary (from the reference record of this pathway):
General Information: Most of the carbon fixed by higher plants is used in the the synthesis of the cell wall. In addition, smaller amounts are also incorporated into a variety of glycosylated molecules, such as glycoproteins, proteoglycans and glycolipids. The enzymes involved in the synthesis of these molecules are known as glycosyltransferases, which utilize nucleoside 5'-diphospho-sugars (also known as or NTP-sugars, sugar nucleotides or nucleotide sugars) as donor substrates. Two of the major points of synthesis of NTP-sugars are the synthesis of UDP-D-glucose and GDP-α-D-mannose, from which most other NTP-sugars are derived. GDP-α-D-mannose is synthesized from α-D-mannose 1-phosphate and GTP by a GDP-mannose pyrophosphorylase. GDP-mannose is a precursor for a number of other GDP-sugars including GDP-L-fucose and GDP-β-L-galactose, the latter being involved in ascorbic acid (vitamin C) biosynthesis (see L-ascorbate biosynthesis I (L-galactose pathway)). Furthermore, GDP-mannose is important for the addition of mannose residues to cell wall molecules [PMID 11226227], as well as a precursor of GDP-fucose (see GDP-L-fucose biosynthesis I (from GDP-D-mannose)), which is used to add fucose residues [PMID 10373113, 11226227].
